KBase model GCF_000950575.1: Fructose and mannose metabolism
Organism: Psychromicrobium lacuslunae
6 reactions and 7 genes.
The model file names no subsystems; reactions are grouped by the subsystem or pathway that their identifiers have in BiGG, VMH, KEGG or MetaCyc, so a group may be only a fragment of its pathway.

reaction | equation | compartment | EC | gene rule | PMID
rxn01492_c0: ATP:D-fructose-1-phosphate 6-phosphotransferase | ATP + D-fructose-1-phosphate <=> ADP + H+ + D-fructose-1,6-bisphosphate | cytosol | 2.7.1.56 | UM93_RS08000 | -
rxn01870_c0: D-Fructose 1-phosphate D-glyceraldehyde-3-phosphate-lyase | D-fructose-1-phosphate <=> Glycerone-phosphate + D-Glyceraldehyde | cytosol | 4.1.2.13 | UM93_RS15395 | -
rxn00634_c0: D-Glucitol:NAD+ 2-oxidoreductase | NAD + Sorbitol <=> NADH + H+ + D-Fructose | cytosol | 1.1.1.124, 1.1.1.138, 1.1.1.14 | UM93_RS16440 | -
rxn00629_c0: D-Mannitol:NAD+ 2-oxidoreductase | NAD + D-Mannitol <=> NADH + H+ + D-Fructose | cytosol | 1.1.1.11, 1.1.1.124, 1.1.1.138 | UM93_RS13935 | -
rxn01329_c0: D-Mannose 6-phosphate 1,6-phosphomutase | D-mannose-6-phosphate <=> D-Mannose1-phosphate | cytosol | 5.4.2.8 | UM93_RS12485 and UM93_RS00820 | -
rxn00640_c0: GDP:D-mannose-1-phosphate guanylyltransferase | GDP + D-Mannose1-phosphate <=> Phosphate + GDP-mannose | cytosol | 2.7.7.22 | UM93_RS00280 | -

Genes: UM93_RS08000, UM93_RS15395, UM93_RS00280, UM93_RS16440, UM93_RS13935, UM93_RS12485, UM93_RS00820